Organism: Persicimonas caeni. Proteins placed by automatic annotation (unreviewed entries).

Sub-pathway: acetyl-CoA from acetate
Step 1 of 2: acetate kinase (EC 2.7.2.1). Genes: ackA (FIV42_10820, A0A4Y6PS92)
  acetate + ATP = acetyl phosphate + ADP [RHEA:11352]

Pathway: acetyl-CoA biosynthesis (metabolic intermediate biosynthesis) in Persicimonas caeni.
